Aminobenzoate degradation - Sediminicoccus rosea
KEGG pathway srf00627
Organism: Sediminicoccus rosea (Prokaryotes > Bacteria > Alphaproteobacteria > Sediminicoccus)
The steps and any description are KEGG's general ones. This genome's genes are matched to them by orthology.
Class: Metabolism > Xenobiotics biodegradation and metabolism

Reactions:
  Anthranilate => Catechol. Anthranilate + Oxygen + NADH + H+ <=> Catechol + Ammonia + CO2 + NAD+ (R00823, EC 1.14.12.1). Catalysed by anthranilate 1,2-dioxygenase large subunit: LHU95_16455; anthranilate 1,2-dioxygenase small subunit: LHU95_16460; anthranilate 1,2-dioxygenase ferredoxin component: LHU95_16465.
  Anthranilate => Catechol. Anthranilate + Oxygen + NADPH + H+ <=> Catechol + Ammonia + CO2 + NADP+ (R00825, EC 1.14.12.1). Catalysed by anthranilate 1,2-dioxygenase large subunit: LHU95_16455; anthranilate 1,2-dioxygenase small subunit: LHU95_16460; anthranilate 1,2-dioxygenase ferredoxin component: LHU95_16465.
  Anthranilate => Anthraniloyl-CoA. ATP + Anthranilate + CoA <=> AMP + Diphosphate + Anthraniloyl-CoA (R00982, EC 6.2.1.32). Catalysed by 2-aminobenzoate-CoA ligase: LHU95_07255.
  Anthraniloyl-CoA => 2-Amino-5-oxocyclohex-1-enecarbonyl-CoA. Anthraniloyl-CoA + Oxygen + 2 NADH + 2 H+ <=> 2-Amino-5-oxocyclohex-1-enecarbonyl-CoA + H2O + 2 NAD+ (R03998, EC 1.14.13.40). Catalysed by anthraniloyl-CoA monooxygenase: LHU95_07280.
  Anthraniloyl-CoA => 2-Amino-5-oxocyclohex-1-enecarbonyl-CoA. Anthraniloyl-CoA + Oxygen + 2 NADPH + 2 H+ <=> 2-Amino-5-oxocyclohex-1-enecarbonyl-CoA + H2O + 2 NADP+ (R03999, EC 1.14.13.40). Catalysed by anthraniloyl-CoA monooxygenase: LHU95_07280.
  Benzoyl phosphate => Benzoate. Benzoyl phosphate + H2O <=> Benzoate + Orthophosphate (R01421, EC 3.6.1.7). Catalysed by acylphosphatase: LHU95_18710.
  (S)-Mandelate <=> (R)-Mandelate (R03791, EC 5.1.2.2). Catalysed by mandelate racemase: LHU95_09855.
  4-Hydroxyphenylglyoxylate => 4-Hydroxybenzaldehyde. 4-Hydroxyphenylglyoxylate <=> 4-Hydroxybenzaldehyde + CO2 (R02672, EC 4.1.1.7). Catalysed by benzoylformate decarboxylase: mdlC (LHU95_04420).
  alpha-Oxo-benzeneacetic acid => Benzaldehyde. alpha-Oxo-benzeneacetic acid <=> Benzaldehyde + CO2 (R01764, EC 4.1.1.7). Catalysed by benzoylformate decarboxylase: mdlC.
  Crotonoyl-CoA => (S)-3-Hydroxybutanoyl-CoA. (S)-3-Hydroxybutanoyl-CoA <=> Crotonoyl-CoA + H2O (R03026, EC 4.2.1.17). Catalysed by enoyl-CoA hydratase: LHU95_18385.
  Benzonitrile => Benzamide. Benzonitrile + H2O <=> Benzamide (R05596, EC 4.2.1.84). Catalysed by nitrile hydratase subunit alpha: LHU95_11630, LHU95_18950.
  Benzamide => Benzoate. Benzamide + H2O <=> Benzoate + Ammonia (R05590, EC 3.5.1.4). Catalysed by amidase: LHU95_04055, LHU95_08530, LHU95_10210, LHU95_16080, LHU95_20405.

Compounds on the reference map, across all species:
Catechol; Anthranilate; Phenol; 4-Hydroxybenzoate; Benzoate; 2,3-Dihydroxybenzoate; 3,4-Dihydroxybenzoate; Benzaldehyde; Aniline; Feruloyl-CoA; p-Benzoquinone; Benzoyl-CoA; Hydroquinone; 4-Aminobenzoate; 3-Hydroxyanthranilate; 4-Hydroxybenzaldehyde; 4-Hydroxy-3-methoxy-benzaldehyde; 4-Nitrophenol; Crotonoyl-CoA; 1,2,3-Trihydroxybenzene; (S)-3-Hydroxybutanoyl-CoA; Gallate; Ferulate; o-Methoxyphenol; (R)-Mandelate; (S)-Mandelate; 2-Aminophenol; alpha-Oxo-benzeneacetic acid; Phloroglucinol; 2-Maleylacetate; 4-Nitrocatechol; Anthraniloyl-CoA; 4-Hydroxyaniline; Hydroxylaminobenzene; Phenolic phosphate; Benzene-1,2,4-triol; 4-Hydroxybenzoyl-CoA; (S)-4-Hydroxymandelate; 4-Nitrophenyl phosphate; 4-Hydroxyphenylglyoxylate; 2-Pyrone-4,6-dicarboxylate; 2-Aminomuconate semialdehyde; (1E)-4-Oxobut-1-ene-1,2,4-tricarboxylate; 4-Carboxy-2-hydroxymuconate semialdehyde; 2-Amino-5-oxocyclohex-1-enecarbonyl-CoA; 3-O-Methylgallate; Benzoyl phosphate; Vanillyl alcohol; 4-Aminobenzenesulfonate; Terephthalate; Parathion; Aminoparathion; Paraoxon; Diethylthiophosphoric acid; Diethylphosphoric acid; Vanillate; 4-Carboxy-4'-sulfoazobenzene; 4-Sulfocatechol; 3-Sulfomuconate; 4-Sulfolactone; Dihydrophloroglucinol; Nitrobenzene; Nitrosobenzene; 2-Hydroxy-1,4-benzoquinone; (R)-Mandelamide; 4-Hydroxy-3-methoxyphenyl-beta-hydroxypropanoyl-CoA; 1,4-Cyclohexanedione; Benzonitrile; Benzamide; Syringic acid; 3-Nitrophenol; 3-Hydroxyaminophenol; Aminohydroquinone; Phenylboronic acid; o-Nitrobenzoate; o-Hydroxylaminobenzoate; Cyclopropanecarboxylate; Cyclopropanecarboxyl-CoA; 3-Hydroxy-5-oxohexanoate; 3-Hydroxy-5-oxohexanoyl-CoA; Thiobenzamide; Thiobenzamide S-oxide; Thiobenzamide S,S-dioxide; 5-Carboxyvanillic acid; 4-Carboxy-2-hydroxy-6-methoxy-6-oxohexa-2,4-dienoate; 5,5'-Dehydrodivanillate; 2,2',3-Trihydroxy-3'-methoxy-5,5'-dicarboxybiphenyl; 4-[2-(5-Carboxy-2-hydroxy-3-methoxyphenyl)-2-oxoethylidene]-2-hydroxy-2-pentenedioate; 4-Aminocatechol; 4-Nitrobenzoate; 4-Hydroxylaminobenzoate

Related pathways:
  Benzoate degradation; Tryptophan metabolism
